A KEGG organism pathway
Organism: Primulina eburnea (Eukaryotes > Plants > Eudicots > African violet family)
The steps and any description are KEGG's general ones. This genome's genes are matched to them by orthology.

## Reactions
* (6Z,9Z,12Z,15Z,18Z,21Z)-3-Oxotetracosahexaenoyl-CoA => (4Z,7Z,10Z,13Z,16Z,19Z)-Docosahexaenoyl-CoA. (4Z,7Z,10Z,13Z,16Z,19Z)-Docosahexaenoyl-CoA + Acetyl-CoA <=> CoA + (6Z,9Z,12Z,15Z,18Z,21Z)-3-Oxotetracosahexaenoyl-CoA (R07937, EC 2.3.1.16). Catalysed by acetyl-CoA acyltransferase 1: 140812454, 140814428, 140830878.
* (6Z,9Z,12Z,15Z,18Z)-3-Oxotetracosapentaenoyl-CoA => (4Z,7Z,10Z,13Z,16Z)-Docosapentaenoyl-CoA. (4Z,7Z,10Z,13Z,16Z)-Docosapentaenoyl-CoA + Acetyl-CoA <=> CoA + (6Z,9Z,12Z,15Z,18Z)-3-Oxotetracosapentaenoyl-CoA (R07953, EC 2.3.1.16). Catalysed by acetyl-CoA acyltransferase 1: 140812454, 140814428, 140830878.
* (4Z,7Z,10Z,13Z,16Z,19Z)-Docosahexaenoyl-CoA => (4Z,7Z,10Z,13Z,16Z,19Z)-Docosahexaenoic acid. (4Z,7Z,10Z,13Z,16Z,19Z)-Docosahexaenoyl-CoA + H2O <=> CoA + (4Z,7Z,10Z,13Z,16Z,19Z)-Docosahexaenoic acid (R08180, EC 3.1.2.2). Catalysed by acyl-coenzyme A thioesterase 1/2/4: 140811628.
* Palmitoyl-CoA => Hexadecanoic acid. Palmitoyl-CoA + H2O <=> CoA + Hexadecanoic acid (R01274, EC 3.1.2.2). Catalysed by acyl-coenzyme A thioesterase 1/2/4: 140811628.
* Octadecanoyl-[acyl-carrier protein] => Oleoyl-[acyl-carrier protein]. Octadecanoyl-[acyl-carrier protein] + 2 Reduced ferredoxin + Oxygen + 2 H+ <=> Oleoyl-[acyl-carrier protein] + 2 Oxidized ferredoxin + 2 H2O (R03370, EC 1.14.19.2). Catalysed by acyl-[acyl-carrier protein] desaturase: 140804424, 140808020, 140811938, 140814302, 140821257, 140828546, 140828550, 140831812, 140831813, 140831814, 140831817.
* 3-Oxostearoyl-CoA + NADPH + H+ => NADP+ + 3-Hydroxyoctadecanoyl-CoA. 3-Oxostearoyl-CoA + NADPH + H+ <=> 3-Hydroxyoctadecanoyl-CoA + NADP+ (R07759, EC 1.1.1.330). Catalysed by 17beta-estradiol 17-dehydrogenase / very-long-chain 3-oxoacyl-CoA reductase: 140807985, 140816628, 140826543.
* 3-Hydroxyoctadecanoyl-CoA => (2E)-Octadecenoyl-CoA. 3-Hydroxyoctadecanoyl-CoA <=> (2E)-Octadecenoyl-CoA + H2O (R07760, EC 4.2.1.134). Catalysed by very-long-chain (3R)-3-hydroxyacyl-CoA dehydratase: 140803032, 140823782, 140841835, 140841850.
* NADPH + H+ + (2E)-Octadecenoyl-CoA => Stearoyl-CoA. (2E)-Octadecenoyl-CoA + NADPH + H+ <=> Stearoyl-CoA + NADP+ (R07761, EC 1.3.1.93). Catalysed by very-long-chain enoyl-CoA reductase: 140807690, 140817391.
* Oleoyl-CoA => (9Z)-Octadecenoic acid. Oleoyl-CoA + H2O <=> CoA + (9Z)-Octadecenoic acid (R08176, EC 3.1.2.2). Catalysed by acyl-coenzyme A thioesterase 1/2/4: 140811628.
* Links Oleoyl-CoA and Linoleoyl-CoA. Oleoyl-CoA + 2 Ferrocytochrome b5 + Oxygen + 2 H+ <=> Linoleoyl-CoA + 2 Ferricytochrome b5 + 2 H2O (R11043, EC 1.14.19.6). Catalysed by omega-6 fatty acid desaturase / acyl-lipid omega-6 desaturase (Delta-12 desaturase): 140810897, 140825298, 140830679, 140832208.
* gamma-Linolenoyl-CoA => (6Z,9Z,12Z)-Octadecatrienoic acid. gamma-Linolenoyl-CoA + H2O <=> CoA + (6Z,9Z,12Z)-Octadecatrienoic acid (R08181, EC 3.1.2.2). Catalysed by acyl-coenzyme A thioesterase 1/2/4: 140811628.
* Linoleoyl-CoA => Linoleate. Linoleoyl-CoA + H2O <=> CoA + Linoleate (R08177, EC 3.1.2.2). Catalysed by acyl-coenzyme A thioesterase 1/2/4: 140811628.
* (9Z,12Z,15Z)-Octadecatrienoyl-CoA => (9Z,12Z,15Z)-Octadecatrienoic acid. (9Z,12Z,15Z)-Octadecatrienoyl-CoA + H2O <=> CoA + (9Z,12Z,15Z)-Octadecatrienoic acid (R08178, EC 3.1.2.2). Catalysed by acyl-coenzyme A thioesterase 1/2/4: 140811628.
* Stearoyl-CoA => Octadecanoic acid. Stearoyl-CoA + H2O <=> CoA + Octadecanoic acid (R08174, EC 3.1.2.2). Catalysed by acyl-coenzyme A thioesterase 1/2/4: 140811628.
* Eicosanoyl-CoA => Icosanoic acid. Eicosanoyl-CoA + H2O <=> CoA + Icosanoic acid (R08175, EC 3.1.2.2). Catalysed by acyl-coenzyme A thioesterase 1/2/4: 140811628.
* (5Z,8Z,11Z,14Z,17Z)-Icosapentaenoyl-CoA => (5Z,8Z,11Z,14Z,17Z)-Icosapentaenoic acid. (5Z,8Z,11Z,14Z,17Z)-Icosapentaenoyl-CoA + H2O <=> CoA + (5Z,8Z,11Z,14Z,17Z)-Icosapentaenoic acid (R08179, EC 3.1.2.2). Catalysed by acyl-coenzyme A thioesterase 1/2/4: 140811628.
* 8,11,14-Eicosatrienoyl-CoA => Dihomo-gamma-linolenate. 8,11,14-Eicosatrienoyl-CoA + H2O <=> CoA + Dihomo-gamma-linolenate (R08182, EC 3.1.2.2). Catalysed by acyl-coenzyme A thioesterase 1/2/4: 140811628.
* Arachidonyl-CoA => Arachidonate. Arachidonyl-CoA + H2O <=> CoA + Arachidonate (R08183, EC 3.1.2.2). Catalysed by acyl-coenzyme A thioesterase 1/2/4: 140811628.

## Other genes on the map
* 140804581: acyl-coenzyme
* 140811746: peroxisomal acyl-coenzyme
* 140814928: peroxisomal acyl-coenzyme
* 140818507: acyl-coenzyme
* 140819588: acyl-coenzyme

Name of this pathway: Biosynthesis of unsaturated fatty acids - Primulina eburnea
KEGG pathway pebu01040
Class: Metabolism > Lipid metabolism

## Modules complete in this genome
* Fatty acid elongation in endoplasmic reticulum (M00415)
